Organism: Solanum tuberosum
Source: MapMan bin assignment (Mercator4 v7, UniTato)

Genes assigned to this bin (5):
Soltu.DM.01G049190, Soltu.DM.01G049230, Soltu.DM.01G049260, Soltu.DM.01G049280, Soltu.DM.08G017280

MapMan bin: Protein modification > peptide cyclisation > Plant BURP-domain peptide cyclase *(USPL1)
Identifier: 18.9.1
Parent bin: Protein modification > peptide cyclisation
